Inositol phosphate metabolism - Caulobacter henricii
KEGG pathway chq00562
Organism: Caulobacter henricii (Prokaryotes > Bacteria > Alphaproteobacteria > Caulobacter)
Genes are placed on KEGG's reference pathway by orthology. The organism may not use every step.
Class: Metabolism > Carbohydrate metabolism

Reactions:
- 1D-myo-Inositol 3-phosphate => myo-Inositol. 1D-myo-Inositol 3-phosphate + H2O <=> myo-Inositol + Orthophosphate (R01187, EC 3.1.3.25). Catalysed by myo-inositol-1(or 4)-monophosphatase: AQ619_15245, AQ619_15785.
- Inositol 1-phosphate => myo-Inositol. Inositol 1-phosphate + H2O <=> myo-Inositol + Orthophosphate (R01185, EC 3.1.3.25). Catalysed by myo-inositol-1(or 4)-monophosphatase: AQ619_15245, AQ619_15785.
- 3-Oxopropanoate => Acetyl-CoA. 3-Oxopropanoate + CoA + NAD+ <=> Acetyl-CoA + CO2 + NADH + H+ (R00705, EC 1.2.1.18, 1.2.1.27). Catalysed by malonate-semialdehyde dehydrogenase (acetylating) / methylmalonate-semialdehyde dehydrogenase: AQ619_06080.
- 3-Oxopropanoate => Acetyl-CoA. 3-Oxopropanoate + CoA + NADP+ <=> Acetyl-CoA + CO2 + NADPH + H+ (R00706, EC 1.2.1.18). Catalysed by malonate-semialdehyde dehydrogenase (acetylating) / methylmalonate-semialdehyde dehydrogenase: AQ619_06080.
- Glycerone phosphate => D-Glyceraldehyde 3-phosphate. D-Glyceraldehyde 3-phosphate <=> Glycerone phosphate (R01015, EC 5.3.1.1). Catalysed by triosephosphate isomerase (TIM): AQ619_08950.
- myo-Inositol 4-phosphate => myo-Inositol. myo-Inositol 4-phosphate + H2O <=> myo-Inositol + Orthophosphate (R01186, EC 3.1.3.25). Catalysed by myo-inositol-1(or 4)-monophosphatase: AQ619_15245, AQ619_15785.
- Phytic acid => D-myo-Inositol 1,2,4,5,6-pentakisphosphate. Phytic acid + H2O <=> D-myo-Inositol 1,2,4,5,6-pentakisphosphate + Orthophosphate (R03371, EC 3.1.3.8). Catalysed by 3-phytase: AQ619_12760.
